Organism: Ascidiaceihabitans donghaensis. Proteins placed by automatic annotation (unreviewed entries).

Sub-pathway: succinyl-CoA from propanoyl-CoA
Step 1 of 3: propionyl-CoA carboxylase (EC 6.4.1.3). Genes: cfiB_2 (ASD8599_02845, A0A2R8BG89)
  propanoyl-CoA + hydrogencarbonate + ATP = (S)-methylmalonyl-CoA + ADP + phosphate + H(+) [RHEA:23720]

Pathway: propanoyl-CoA degradation (metabolic intermediate metabolism) in Ascidiaceihabitans donghaensis.
